One carbon pool by folate in Bipolaris sorokiniana
Subsystem of Bipolaris sorokiniana CarveFungi after stoichiometry correction (JorgeAEP/JorgeEspejel_MasterThesis), a genome-scale metabolic model of Bipolaris sorokiniana. It holds 12 reactions and 4 genes.
The model file names no subsystems; reactions are grouped by the subsystem or pathway that their identifiers have in BiGG, VMH, KEGG or MetaCyc, so a group may be only a fragment of its pathway.

1. 5.10-methylenetetrahydrofolate:NAD+ oxidoreductase (1.5.1.15) (UF00762_C)
   (6R)-5,10-methylenetetrahydrofolate(2-) + NAD(1-) ⇌ (6R)-5,10-methenyltetrahydrofolate + NADH(2-)  (cytosol)
   Genes: XP_007700980.1

2. 5.10-methylenetetrahydrofolate:NADP+ oxidoreductase (1.5.1.5) (UF00776_C)
   (6R)-5,10-methenyltetrahydrofolate + NADPH(4-) → (6R)-5,10-methylenetetrahydrofolate(2-) + NADP(3-)  (cytosol)
   Genes: XP_007694097.1

3. 5-methyltetrahydrofolate:NADP+ oxidoreductase (1.5.1.20) (UF00766_C)
   H+ + (6R)-5,10-methylenetetrahydrofolate(2-) + NADPH(4-) → 5-methyltetrahydrofolate(2-) + NADP(3-)  (cytosol)

4. (2.1.2.2) (UF00854_C)
   N(1)-(5-phospho-D-ribosyl)glycinamide(1-) + H2O + (6R)-5,10-methenyltetrahydrofolate ⇌ N(2)-formyl-N(1)-(5-phospho-D-ribosyl)glycinamide(2-) + 2 H+ + (6S)-5,6,7,8-tetrahydrofolate  (cytosol)
   Genes: XP_007700459.1

5. 5.6.7.8-tetrahydrofolate:NAD+ oxidoreductase (1.5.1.3) (UF00771_C)
   NAD(1-) + (6S)-5,6,7,8-tetrahydrofolate ⇌ dihydrofolate(2-) + H+ + NADH(2-)  (cytosol)
   Genes: XP_007698383.1

6. 5.6.7.8-tetrahydrofolate:NADP+ oxidoreductase (1.5.1.3) (UF00770_C)
   dihydrofolate(2-) + H+ + NADPH(4-) → NADP(3-) + (6S)-5,6,7,8-tetrahydrofolate  (cytosol)
   Genes: XP_007698383.1

7. Formate:tetrahydrofolate ligase (ADP-forming) (6.3.4.3) (UF02378_C)
   ATP(4-) + formate + (6S)-5,6,7,8-tetrahydrofolate → 10-formyltetrahydrofolate(2-) + ADP(3-) + phosphate  (cytosol)
   Genes: XP_007694097.1

8. 5.10-Methenyltetrahydrofolate 5-hydrolase (decyclizing) (3.5.4.9) (UF01810_C)
   10-formyltetrahydrofolate(2-) + H+ ⇌ H2O + (6R)-5,10-methenyltetrahydrofolate  (cytosol)
   Genes: XP_007694097.1

9. dihydrofolate:NAD+ oxidoreductase (1.5.1.3) (UF00767_M)
   dihydrofolate(2-) + NAD(1-) ⇌ folate(2-) + H+ + NADH(2-)  (mitochondrion)
   Genes: XP_007698383.1

10. dihydrofolate:NADP+ oxidoreductase (1.5.1.3) (UF00768_M)
   folate(2-) + H+ + NADPH(4-) → dihydrofolate(2-) + NADP(3-)  (mitochondrion)
   Genes: XP_007698383.1

11. 5.6.7.8-tetrahydrofolate:NADP+ oxidoreductase (1.5.1.3) (UF00770_M)
   dihydrofolate(2-) + H+ + NADPH(4-) → NADP(3-) + (6S)-5,6,7,8-tetrahydrofolate  (mitochondrion)
   Genes: XP_007698383.1

12. 5.6.7.8-tetrahydrofolate:NADP+ oxidoreductase (1.5.1.3) (UF00772_M)
   folate(2-) + 2 H+ + 2 NADPH(4-) → 2 NADP(3-) + (6S)-5,6,7,8-tetrahydrofolate  (mitochondrion)
   Genes: XP_007698383.1

Genes: XP_007700980.1, XP_007698383.1, XP_007694097.1, XP_007700459.1